# Enzyme classification > EC_1 oxidoreductases > EC_1.17 oxidoreductase acting on CH or CH2 group

Organism: Brassica napus
Source: MapMan bin assignment (PLAZA 5.0)

Genes assigned to this bin (7):
- A02p02730
- A10p23900
- C08p33320
- C09p69410
- C09p62370
- A06p46360
- C02p07330

Identifier: 50.1.16
Parent bin: Enzyme classification > EC_1 oxidoreductases
